Rps6kb1
Organism: Mus musculus (translated from human by orthology)
Identifier: Q8BSK8
Protein name: Ribosomal protein S6 kinase beta-1

Regulation collected from pathway and interaction resources:
Mtor (Serine/threonine-protein kinase mTOR) activates Rps6kb1 [ACSN, ARN, BEL-Large-Corpus, BioGRID, CA1, Cui2007, HINT, HPRD, HPRD-phos, InnateDB, KEGG, KEGG-MEDICUS, Kinexus, PhosphoPoint, PhosphoSite, REACH, RLIMS-P, SIGNOR, SPIKE, Sparser, Wang, iPTMnet, phosphoELM; PMID 12087098, 9465032, 10567431, 15760907, 11914378, 14679009, 15896331, 15899889, 16922504, 28270148, 11500364, 12604610, 12718876, 15066126, 15809305, 15854902, 15905173, 16183647, 17386266, 18505677, 22544753, 27909983, 29236692, 35904415, 11279232, 12586835, 18669648, 20068231, 9271440, 10601311, 12370290, 14560963, 14993219, 15208671, 15388791, 15718470, 16099428, 16964243, 17081983, 25936802, 10579915, 11940578, 12387821, 12782654, 12829246, 12967624, 15212693, 15621776, 16286006, 17002884, 17510057, 18809477, 19302577, 19448694, 19877273, 20169205, 20459645, 21307646, 21561857, 21602892, 21790669, 21977024, 21980324, 22472346, 22751450, 22873724, 23029019, 23077579, 23261705, 23273915, 23342114, 23486913, 24411482, 24795562, 25062042, 25356520, 25486097, 25505994, 26313911, 26652182, 26698305, 26919095, 27856330, 28122439, 28242756, 28315428, 30250231, 30705751, 30740222, 31195688, 31387554, 31409554, 32695569, 32764535, 33143000, 33311466, 33363046, 34226513]
Pdpk1 (3-phosphoinositide-dependent protein kinase 1) activates Rps6kb1 [ACSN, CA1, Cui2007, HPRD, HPRD-phos, KEGG, NCI-PID, PhosphoPoint, PhosphoSite, REACH, RLIMS-P, SIGNOR, SPIKE, Sparser, Wang, dbPTM, iPTMnet, phosphoELM; PMID 11500365, 16286006, 17680028, 18802401, 20932932, 9427642, 10601311, 9271440, 11438723, 9445476, 11914378, 12370290, 12586835, 14560963, 14993219, 15208671, 15388791, 15718470, 15809305, 16099428, 17081983, 9465032, 11684675, 12183455, 12429015, 18326039, 19570988, 19864428, 21561857, 26582459, 7489717, 7545671, 9218810, 10209156, 12967624, 23769967, 24604594, 27149630, 29257917, 29867948, 31195688, 31402496, 9529606, 9838087]
Mapk1 (Mitogen-activated protein kinase 1) activates Rps6kb1 [ACSN, HPRD, KEGG, Kinexus, PhosphoSite, SIGNOR, Wang, iPTMnet, phosphoELM; PMID 10601235, 11431469, 11940578, 12040186, 12697810, 12738796, 12792650, 15173823, 15187187, 15547943, 16039586, 16227978, 17052211, 17255949, 18039929, 18775330, 19091303, 19541618, 19565474, 20080742, 11279232, 12054624, 9271440, 9722592, 11705993, 14967450, 15774499, 19085255, 21035469, 7545671]
Mapk3 (Mitogen-activated protein kinase 3) activates Rps6kb1 [ACSN, HPRD, Kinexus, SIGNOR, Wang, iPTMnet; PMID 10601235, 11431469, 11940578, 12040186, 12697810, 12738796, 12792650, 15173823, 15187187, 15547943, 16039586, 16227978, 17052211, 17255949, 18039929, 18775330, 19091303, 19541618, 19565474, 20080742, 11279232, 9271440, 9722592, 15774499, 14967450]
Cdk1 (Cyclin-dependent kinase 1) activates Rps6kb1 [HPRD, HPRD-phos, NetworKIN, PhosphoPoint, PhosphoSite, SIGNOR, Sparser, iPTMnet, phosphoELM; PMID 12586835, 18669648, 9271440, 11914378, 14993219, 15208671, 15809305, 16964243, 17081983, 17570479, 11279232, 11872747, 12036952, 12555062, 12740386, 12935893, 15070696, 15235105, 15798205, 11705993, 15774499, 32605021]
Pdk1 ([Pyruvate dehydrogenase (acetyl-transferring)] kinase isozyme 1, mitochondrial) activates Rps6kb1 [HINT, HPRD, HPRD-phos, InnateDB, KEGG, Kinexus, PhosphoSite, SPIKE, iPTMnet, phosphoELM; PMID 11733037, 16286006, 17110931, 11279232, 18669648, 20068231, 11914378, 12370290, 14560963, 15388791, 15718470, 15809305, 16099428, 9271440, 9445476, 9465032]
Pik3ca (Phosphatidylinositol 4,5-bisphosphate 3-kinase catalytic subunit alpha isoform) activates Rps6kb1 [HPRD, HPRD-phos, PhosphoSite, Wang, iPTMnet, phosphoELM; PMID 11279232, 18669648, 20068231, 14623952, 15809305, 15854902, 19079619, 19225151, 20097763, 20599721, 21123297, 24990947, 30021155, 33800846, 34518212]
Rps6 (Small ribosomal subunit protein eS6) acts on Rps6kb1 [BioGRID, HINT, HPRD, REACH, Sparser; PMID 12668683, 12867426, 17693255, 21460630, 11438723, 16810323, 12537604, 15854902, 17244624, 17371596, 18809440, 25423127, 28679769, 28954428, 7777579]
Rps6kb1 (Ribosomal protein S6 kinase beta-1) acts on Rps6kb1 [HINT, InnateDB, NetPath, PhosphoSite, iPTMnet, phosphoELM; PMID 19864428, 24396066, 25356520, 34596404, 17053147, 10601311, 11914378, 15388791, 15718470, 15809305, 16099428, 9271440, 10856136, 12183455]
Rptor activates Rps6kb1 [ACSN, HINT, HPRD, LMPID, REACH, Wang; PMID 12087098, 9465032, 15809305, 19402821, 22493283, 23184942, 26348909, 12150926, 12604610, 16183647, 11967149, 12912989, 28249155]
Akt1 (RAC-alpha serine/threonine-protein kinase) activates Rps6kb1 [BEL-Large-Corpus, BioGRID, HINT, HPRD, IntAct, KEGG-MEDICUS, Lit-BM-17, PhosphoPoint, SPIKE, SignaLink3, Wang; PMID 15149849, 11438723, 35271311, 25241761, 12183455, 11943559, 21071413, 23331499]
Ppp2ca (Serine/threonine-protein phosphatase 2A catalytic subunit alpha isoform) inhibits (majority of sources) or activates Rps6kb1 [DEPOD, HPRD, KEGG, SIGNOR, SPIKE, Wang; PMID 10200280, 11124802, 2826472, 11438723, 16109716, 16899564]
Eif4ebp1 (Eukaryotic translation initiation factor 4E-binding protein 1) acts on Rps6kb1 [HPRD, REACH; PMID 11438723, 22210321, 25423127, 26849807, 30855348]
Mapk8 activates Rps6kb1 [HINT, HPRD, Lit-BM-17, NetworKIN, RLIMS-P, SignaLink3, iPTMnet; PMID 23816567, 11279232, 17570479, 21988832]
Nek6 (Serine/threonine-protein kinase Nek6) activates Rps6kb1 [HPRD, PhosphoSite, REACH, SIGNOR, Wang, iPTMnet, phosphoELM; PMID 11516946, 12023960, 25093993]
Ppp2cb (Serine/threonine-protein phosphatase 2A catalytic subunit beta isoform) inhibits Rps6kb1 [DEPOD, Wang; PMID 10200280, 11124802, 2826472]
Rictor (Rapamycin-insensitive companion of mTOR) acts on Rps6kb1 [Lit-BM-17, REACH; PMID 15809305, 25241761, 30068931]
Cdk5 (Cyclin-dependent kinase 5) acts on Rps6kb1 [PhosphoSite, REACH; PMID 30612880, 17220300]
Irs1 activates Rps6kb1 [HINT, Wang; PMID 18498745, 23045529]
Mapk9 (Mitogen-activated protein kinase 9) acts on Rps6kb1 [HPRD, NetworKIN, iPTMnet; PMID 11279232, 17570479]
Mlst8 (Target of rapamycin complex subunit LST8) activates Rps6kb1 [ACSN, Wang; PMID 12087098, 9465032]
Ppp2r2a (Serine/threonine-protein phosphatase 2A 55 kDa regulatory subunit B alpha isoform) inhibits Rps6kb1 [BioGRID, Wang; PMID 10200280, 16899564]
Cdc42 (Cell division control protein 42 homolog) activates Rps6kb1 [HPRD, SPIKE, Wang; PMID 11438723]
Csnk2a1 (Casein kinase II subunit alpha) acts on Rps6kb1 [Kinexus; PMID 7777579]
Map2k1 (Dual specificity mitogen-activated protein kinase kinase 1) activates Rps6kb1 [Cui2007, REACH, Wang; PMID 18608530]
Met activates Rps6kb1 [REACH, Wang; PMID 28675785]
Nek7 (Serine/threonine-protein kinase Nek7) acts on Rps6kb1 [REACH, iPTMnet; PMID 25093993]
Phlpp1 (PH domain leucine-rich repeat-containing protein phosphatase 1) inhibits Rps6kb1 [SIGNOR; PMID 21986499]
Phlpp2 (PH domain leucine-rich repeat-containing protein phosphatase 2) inhibits Rps6kb1 [SIGNOR; PMID 21986499]
Pik3r1 (Phosphatidylinositol 3-kinase regulatory subunit alpha) activates Rps6kb1 [NetPath, Wang; PMID 10856136]
Pin1 (Peptidyl-prolyl cis-trans isomerase NIMA-interacting 1) activates Rps6kb1 [HPRD, Wang; PMID 19168580]
Pin1rt1 activates Rps6kb1 [HPRD, Wang; PMID 19168580]
Ppp2r5c (Serine/threonine-protein phosphatase 2A 56 kDa regulatory subunit gamma isoform) inhibits Rps6kb1 [SIGNOR; PMID 20444422]
Prkcz (Protein kinase C zeta type) activates Rps6kb1 [Cui2007, InnateDB, Wang; PMID 16931574]
Rac2 activates Rps6kb1 [HPRD, SPIKE, Wang; PMID 11438723]
Rheb (GTP-binding protein Rheb) activates Rps6kb1 [REACH, Wang; PMID 27813490]
Src (Proto-oncogene tyrosine-protein kinase Src) acts on Rps6kb1 [Kinexus; PMID 16640565]
Tbk1 (Serine/threonine-protein kinase TBK1) acts on Rps6kb1 [PhosphoSite, Sparser; PMID 34245780]
Tnf (Tumor necrosis factor) activates Rps6kb1 [REACH, Wang; PMID 18952604]
Signalling regulators without a cited paper, each activates Rps6kb1: Akt3 [KEGG, KEGG-MEDICUS, Wang]; Aplp2, Bcr, Cd79a, Cd79b, Crem, Glmn, Gpr160, Il2, Itga6, Itgb1, Kit, Kitlg, Pdk2, Prkca, Prkcb, Rbx1 [Wang]; Ephb2, Prkaca [KEGG]; Mtg1, Rorc [Cui2007, Wang]
Signalling regulators without a cited paper, each inhibits Rps6kb1: Ppara, Ppp2r1a, Ppp2r1b, Ppp2r5d, Rxra, Rxrb, Rxrg, Tgfb1, Tgfb2, Tgfb3, Tgfbr1, Tgfbr2 [Wang]
Signalling regulators without a cited paper, each acts on Rps6kb1: Stk17b [iPTMnet]
Myc (Myc proto-oncogene protein) regulates transcription of Rps6kb1 [ENCODE-proximal, HTRIdb; PMID 18414489]
Phosphorylation at Ser17 by Csnk2a1 [PhosphoSite]
Phosphorylation at Ser40 by Csnk2a1 [KEA, PhosphoSite; PMID 7777579]
Phosphorylation at Ser53 by Nek6 [KEA, PhosphoSite, SIGNOR, phosphoELM; PMID 12023960]
Phosphorylation at Tyr62 by Src [KEA, PhosphoSite; PMID 16640565]
Phosphorylation at Thr229 by Pdpk1 [PhosphoSite]
Phosphorylation at Thr252 by Pdpk1 [HPRD, KEA, NCI-PID, PhosphoSite, REACH, RLIMS-P, SIGNOR, Sparser, dbPTM, phosphoELM; PMID 10601311, 9271440, 9427642, 9445476, 10209156, 12967624, 19864428, 21561857, 23769967, 24604594, 27149630, 29257917, 29867948, 31195688, 31402496, 9529606, 9838087]; Pdk1 [HPRD, KEA, PhosphoSite, phosphoELM; PMID 11914378, 9445476]; Pik3ca [HPRD, PhosphoSite, phosphoELM]
Phosphorylation at Thr389 by Mtor [PhosphoSite]
Dephosphorylation at Thr390 by Phlpp1 [SIGNOR; PMID 21986499]; Phlpp2 [SIGNOR; PMID 21986499]
Phosphorylation at Thr390 by Mtor [BEL-Large-Corpus, HPRD, KEA, PhosphoSite, SIGNOR, phosphoELM; PMID 11279232, 18669648, 20068231, 11914378, 12370290, 14560963, 9271440, 9465032, 15212693]; Pdk1 [HPRD, KEA, PhosphoSite, phosphoELM; PMID 11279232, 18669648, 20068231, 11914378, 12370290, 14560963, 9271440, 9465032]; Pdpk1 [KEA; PMID 11914378, 12370290, 14560963, 9271440, 9465032]; Pik3ca [HPRD, KEA, PhosphoSite, phosphoELM; PMID 11279232, 18669648, 20068231]; Phlpp1 [SIGNOR; PMID 21986499]; Phlpp2 [SIGNOR; PMID 21986499]; Deptor [SIGNOR; PMID 11914378]; Mlst8 [SIGNOR; PMID 11914378]; Rptor [SIGNOR; PMID 11914378]; Akt1s1 [SIGNOR; PMID 11914378]
Phosphorylation at Ser394 by Mtor [BEL-Large-Corpus, HPRD, KEA, PhosphoSite, REACH, SIGNOR, phosphoELM; PMID 12586835, 18669648, 9271440, 11914378, 14993219, 12782654, 15212693, 20459645, 23486913]; Cdk1 [HPRD, KEA, PhosphoSite, SIGNOR, phosphoELM; PMID 12586835, 18669648, 9271440, 11914378, 14993219]; Nek6 [KEA; PMID 12023960]; Pdpk1 [PhosphoSite]
Phosphorylation at Ser398 by Nek6 [KEA; PMID 12023960]
Phosphorylation at Ser403 by Nek6 [KEA, PhosphoSite, SIGNOR, phosphoELM; PMID 12023960]
Phosphorylation at Ser411 by Cdk5 [PhosphoSite]
Phosphorylation at Thr412 by Mtor [BEL-Large-Corpus, HPRD, KEA, PhosphoSite, REACH, RLIMS-P, SIGNOR, Sparser, phosphoELM; PMID 12604610, 10601311, 11914378, 14560963, 15388791, 15718470, 15809305, 16099428, 9271440, 10567431, 10579915, 12387821, 12782654, 12829246, 12967624, 15212693, 15621776, 15854902, 16286006, 17002884, 17510057, 19302577, 19448694, 19877273, 20169205, 21307646, 21561857, 21602892, 21977024, 21980324, 22472346, 22751450, 22873724, 23029019, 23077579, 23273915, 23342114, 23486913, 24411482, 24795562, 25062042, 25356520, 25486097, 25505994, 26313911, 26652182, 26698305, 26919095, 27856330, 28242756, 28315428, 30250231, 30705751, 30740222, 31195688, 31387554, 31409554, 32695569, 32764535, 33143000, 33311466, 33363046, 34226513, 9465032]; Rps6kb1 [HPRD, KEA, PhosphoSite, REACH, phosphoELM; PMID 10601311, 11914378, 15388791, 15718470, 15809305, 16099428, 9271440, 15854902, 20656472, 21945951, 24650799, 25239872, 25423127, 28792981, 29156676, 31627130, 12183455]; Pdpk1 [HPRD, KEA, PhosphoSite, REACH, RLIMS-P, SIGNOR, Sparser, phosphoELM; PMID 10601311, 9271440, 11914378, 15388791, 15718470, 15809305, 16099428, 12967624, 21561857, 9427642, 9445476, 12183455]; Deptor [REACH, SIGNOR; PMID 28249155, 10567431, 10579915, 15809305, 17510057]; Mlst8 [REACH, SIGNOR; PMID 28249155, 10567431, 10579915, 15809305, 17510057]; Rptor [REACH, SIGNOR; PMID 28249155, 10567431, 10579915, 15809305, 17510057]; Akt1s1 [REACH, SIGNOR; PMID 28249155, 10567431, 10579915, 15809305, 17510057]; Pdk1 [HPRD, KEA, PhosphoSite, phosphoELM; PMID 11914378, 15388791, 15718470, 15809305, 16099428]; Nek6 [HPRD, KEA, PhosphoSite, REACH, phosphoELM; PMID 11516946, 12023960, 25093993]; Pik3ca [HPRD, PhosphoSite, phosphoELM]; Pik3c2a [PhosphoSite]
Phosphorylation at Ser424 by Cdk5 [PhosphoSite]
Phosphorylation at Ser427 by Pdpk1 [KEA, phosphoELM; PMID 9271440]; Pdk1 [HPRD, KEA, PhosphoSite, phosphoELM; PMID 9271440]
Phosphorylation at Ser429 by Cdk5 [PhosphoSite]
Phosphorylation at Ser434 by Mtor [BEL-Large-Corpus, HPRD, KEA, PhosphoSite, SIGNOR, phosphoELM; PMID 11914378, 12586835, 14993219, 15208671, 15809305, 9271440, 12782654, 15212693, 23486913]; Cdk1 [HPRD, KEA, PhosphoSite, SIGNOR, phosphoELM; PMID 12586835, 9271440, 11914378, 14993219, 15208671, 15809305]; Pdpk1 [KEA; PMID 11914378, 12586835, 14993219, 15208671, 15809305, 9271440]; Mapk1 [HPRD, KEA, PhosphoSite, SIGNOR, phosphoELM; PMID 9271440, 14967450, 19085255, 21035469, 7545671]; Mapk8 [KEA, PhosphoSite, RLIMS-P; PMID 17570479, 23816567]; Cdk5 [PhosphoSite, REACH; PMID 17220300]; Mapk3 [PhosphoSite]; Mapk9 [PhosphoSite]
Phosphorylation at Ser441 by Pdpk1 [KEA; PMID 17081983, 9271440]; Cdk1 [KEA, PhosphoSite; PMID 17570479]; Mapk3 [SIGNOR; PMID 15774499]
Phosphorylation at Thr444 by Mtor [BEL-Large-Corpus, KEA, REACH, Sparser; PMID 11914378, 12586835, 17081983, 11940578, 15212693, 18809477, 21790669, 23261705, 30250231]; Cdk1 [HPRD, KEA, PhosphoSite, SIGNOR, phosphoELM; PMID 11914378, 12586835, 17081983, 17570479, 11705993, 15774499]; Mapk1 [HPRD, KEA, PhosphoSite, SIGNOR, phosphoELM; PMID 9722592, 11705993, 15774499]; Mapk3 [KEA, PhosphoSite, SIGNOR; PMID 9722592, 15774499]; Tbk1 [PhosphoSite]
Phosphorylation at Ser447 by Mtor [BEL-Large-Corpus, HPRD, KEA, PhosphoSite, REACH, Sparser, phosphoELM; PMID 11914378, 12586835, 16964243, 17081983, 11940578, 21790669, 30250231]; Mapk1 [HPRD, KEA, PhosphoSite, SIGNOR, phosphoELM; PMID 9271440, 14967450, 19085255, 21035469, 7545671]; Cdk1 [HPRD, KEA, PhosphoSite, phosphoELM; PMID 11914378, 12586835, 16964243, 17081983]; Mapk3 [KEA, PhosphoSite; PMID 9271440]; Cdk5 [PhosphoSite]; Tbk1 [PhosphoSite]
Phosphorylation at Ser452 by Cdk5 [PhosphoSite]
Phosphorylation at Thr470 by Pdpk1 [KEA; PMID 9271440]
Binding partners, no direction known: Eif3b [HINT, InnateDB; PMID 16286006, 18423201, 21986499, 24396066]